EMBL GEMs Nocardia acidivorans NBRC 108247: Glutamate metabolism
Organism: Nocardia acidivorans NBRC 108247
4 reactions and 6 genes.
The model file names no subsystems; reactions are grouped by the subsystem or pathway that their identifiers have in BiGG, VMH, KEGG or MetaCyc, so a group may be only a fragment of its pathway.

1. Glutaminase, EC 6.3.5.5
   L-Glutamine + H2O → L-Glutamate + Ammonium  (cytosol)
   Genes: WP_067568445.1 or WP_084514510.1

2. Glutamate Decarboxylase, EC 4.1.1.15
   L-Glutamate + H+ → 4-Aminobutanoate + CO2  (cytosol)
   Genes: WP_067568446.1

3. Glutamate dehydrogenase  NAD, EC 1.4.1.4
   L-Glutamate + H2O + NAD+ → 2-Oxoglutarate + H+ + NADH + Ammonium  (cytosol)
   Genes: WP_067565681.1

4. Glutamate synthase (NADPH), EC 1.4.1.13
   2-Oxoglutarate + L-Glutamine + H+ + NADPH → 2 L-Glutamate + NADP+  (cytosol)
   Genes: WP_067571551.1 and WP_067571553.1